Ubiquinone biosynthesis in Devosia equisanguinis

Class: Cofactor biosynthesis. Proteins placed by automatic annotation (unreviewed entries).

Member: 4-hydroxybenzoate polyprenyltransferase (EC 2.5.1.39). Genes: ubiA (DEVEQU_01235, A0A447I9K2)
  all-trans-octaprenyl diphosphate + 4-hydroxybenzoate = 4-hydroxy-3-(all-trans-octaprenyl)benzoate + diphosphate [RHEA:27782]
Member: 2-methoxy-6-polyprenyl-1,4-benzoquinol methylase (EC 2.1.1.201); demethylmenaquinone methyltransferase (EC 2.1.1.163). Genes: ubiE (DEVEQU_00514, A0A447I783)
  a 2-methoxy-6-(all-trans-polyprenyl)benzene-1,4-diol + S-adenosyl-L-methionine = a 5-methoxy-2-methyl-3-(all-trans-polyprenyl)benzene-1,4-diol + S-adenosyl-L-homocysteine + H(+) [RHEA:28286]
  a 2-demethylmenaquinol + S-adenosyl-L-methionine = a menaquinol + S-adenosyl-L-homocysteine + H(+) [RHEA:42640]
Member: 3-demethylubiquinol 3-O-methyltransferase (EC 2.1.1.64); 2-polyprenyl-6-hydroxyphenol methylase (EC 2.1.1.222). Genes: ubiG (DEVEQU_02141, A0A3S4CCJ4)
  a 3-demethylubiquinol + S-adenosyl-L-methionine = a ubiquinol + S-adenosyl-L-homocysteine + H(+) [RHEA:44380]
  a 3-(all-trans-polyprenyl)benzene-1,2-diol + S-adenosyl-L-methionine = a 2-methoxy-6-(all-trans-polyprenyl)phenol + S-adenosyl-L-homocysteine + H(+) [RHEA:31411]
Other members. Genes: yhbU (DEVEQU_01294, A0A3S4DPG6), ubiB (DEVEQU_00513, A0A447I777), ubiI (DEVEQU_00896, A0A447I8N4), ubiV (DEVEQU_01293, A0A447I9F1), ubiF (DEVEQU_03526, A0A447IFV7)
